Organism: Geomonas paludis RG22, genome GCF_023221575.1 (Thermodesulfobacteriota); 3 of 11 orthologous groups of one pathway present.

- Gdh, Glucose 1-dehydrogenase (COG1063; EC 1.1.1.47): M1B72_RS08325 (WP_183346599.1, 323 aa), M1B72_RS21630 (WP_183344376.1, 406 aa), M1B72_RS22115 (WP_198424598.1, 347 aa)
- Gad, Gluconate dehydratase (COG4948; EC 4.2.1.39): M1B72_RS14995 (WP_183351328.1, 362 aa), M1B72_RS15975 (WP_183347862.1, 368 aa)
- GckA, Glycerate 2-kinase (COG2379; EC 2.7.1.165): M1B72_RS02525 (WP_183350308.1, 420 aa)
Not found in this genome: Gld (COG2303), Gnl (COG3386), GntK (COG3265), GntF (COG1070), CutA (COG1529), CutB (COG1319), CutC (COG2080), GarK (COG1929)

Pathway or system: Non-phosphorylated Entner-Doudoroff pathway.
